Pentose phosphate pathway in Chloebia gouldiae

Class: Carbohydrate degradation. Proteins placed by automatic annotation (unreviewed entries).

Sub-pathway: D-glyceraldehyde 3-phosphate and beta-D-fructose 6-phosphate from D-ribose 5-phosphate and D-xylulose 5-phosphate (non-oxidative stage)
Step 2 of 3: transaldolase (EC 2.2.1.2). Genes: DV515_00011911 (A0A3L8S4W0)
  D-sedoheptulose 7-phosphate + D-glyceraldehyde 3-phosphate = D-erythrose 4-phosphate + beta-D-fructose 6-phosphate [RHEA:17053]

Sub-pathway: D-ribulose 5-phosphate from D-glucose 6-phosphate (oxidative stage)
Step 2 of 3: 6-phosphogluconolactonase (EC 3.1.1.31); glucose-6-phosphate dehydrogenase (NADP(+)) (EC 1.1.1.49); glucose-6-phosphate dehydrogenase [NAD(P)(+)] (EC 1.1.1.363); glucose 1-dehydrogenase [NAD(P)(+)] (EC 1.1.1.47). Genes: DV515_00015676 (A0A3L8RUH5)
  6-phospho-D-glucono-1,5-lactone + H2O = 6-phospho-D-gluconate + H(+) [RHEA:12556]
  D-glucose 6-phosphate + NADP(+) = 6-phospho-D-glucono-1,5-lactone + NADPH + H(+) [RHEA:15841]
  D-glucose 6-phosphate + NAD(+) = 6-phospho-D-glucono-1,5-lactone + NADH + H(+) [RHEA:38215]
  D-glucose + NADP(+) = D-glucono-1,5-lactone + NADPH + H(+) [RHEA:14405]
  2-deoxy-D-glucose 6-phosphate + NADP(+) = 2-deoxy-6-phospho-D-glucono-1,5-lactone + NADPH + H(+) [RHEA:62068]
  D-galactose 6-phosphate + NAD(+) = 6-phospho-D-galactono-1,5-lactone + NADH + H(+) [RHEA:62076]
  2-deoxy-D-glucose 6-phosphate + NAD(+) = 2-deoxy-6-phospho-D-glucono-1,5-lactone + NADH + H(+) [RHEA:62064]
  D-galactose 6-phosphate + NADP(+) = 6-phospho-D-galactono-1,5-lactone + NADPH + H(+) [RHEA:62072]
  D-glucose + NAD(+) = D-glucono-1,5-lactone + NADH + H(+) [RHEA:14293]
  D-glucose 6-sulfate + NADP(+) = 6-sulfo-D-glucono-1,5-lactone + NADPH + H(+) [RHEA:62080]
  D-glucosamine 6-phosphate + NADP(+) = 2-amino-2-deoxy-6-phospho-D-glucono-1,5-lactone + NADPH + 2 H(+) [RHEA:62088]
Step 3 of 3: phosphogluconate dehydrogenase (NADP(+)-dependent, decarboxylating) (EC 1.1.1.44). Genes: DV515_00014627 (A0A3L8RZ58)
  6-phospho-D-gluconate + NADP(+) = D-ribulose 5-phosphate + CO2 + NADPH [RHEA:10116]

Not placed at a step:
Other members. Genes: DV515_00003046 (A0A3L8SV76)
